# Tyrosine metabolism - Boseongicola sp. MH-Pat-all_autometa_1-3
KEGG pathway bosg00350
Organism: Boseongicola sp. MH-Pat-all_autometa_1-3 (Prokaryotes > Bacteria > Alphaproteobacteria > Boseongicola)
The steps and any description are KEGG's general ones. This genome's genes are matched to them by orthology.
Only part of this genome's gene assignments is listed here.
Class: Metabolism > Amino acid metabolism

## Reactions
  4-Fumarylacetoacetate => Acetoacetate + Fumarate. Acetoacetate + Fumarate <=> 4-Fumarylacetoacetate + H2O (R01364, EC 3.7.1.2). Catalysed by fumarylacetoacetase: fahA (GKR98_02530).
